# Amino acid metabolism > aspartate group amino acid biosynthesis > aspartate-derived amino acids > lysine

Organism: Cucumis sativus
Source: MapMan bin assignment (MapMan store resource 536)

Amino acid metabolism > aspartate group amino acid biosynthesis > aspartate-derived amino acids > lysine > hydroxy-tetrahydrodihydrodipicolinate synthase (1):
csav3_3g009570

Amino acid metabolism > aspartate group amino acid biosynthesis > aspartate-derived amino acids > lysine > hydroxy-tetrahydrodihydrodipicolinate reductase (1):
csav3_7g021780

Amino acid metabolism > aspartate group amino acid biosynthesis > aspartate-derived amino acids > lysine > LL-diaminopimelate aminotransferase (1):
- csav3_4g014580

Amino acid metabolism > aspartate group amino acid biosynthesis > aspartate-derived amino acids > lysine > diaminopimelate epimerase (1):
- csav3_4g024670

Amino acid metabolism > aspartate group amino acid biosynthesis > aspartate-derived amino acids > lysine > diaminopimelate decarboxylase (1):
- csav3_2g014950

Identifier: 4.2.2.3
Parent bin: Amino acid metabolism > aspartate group amino acid biosynthesis > aspartate-derived amino acids
Child terms with annotated genes: Amino acid metabolism > aspartate group amino acid biosynthesis > aspartate-derived amino acids > lysine > hydroxy-tetrahydrodihydrodipicolinate synthase (1); Amino acid metabolism > aspartate group amino acid biosynthesis > aspartate-derived amino acids > lysine > hydroxy-tetrahydrodihydrodipicolinate reductase (1); Amino acid metabolism > aspartate group amino acid biosynthesis > aspartate-derived amino acids > lysine > LL-diaminopimelate aminotransferase (1); Amino acid metabolism > aspartate group amino acid biosynthesis > aspartate-derived amino acids > lysine > diaminopimelate epimerase (1); Amino acid metabolism > aspartate group amino acid biosynthesis > aspartate-derived amino acids > lysine > diaminopimelate decarboxylase (1)
